Pentose phosphate pathway in Zhongshania aliphaticivorans SM-2

Genome GCF_001586255.1 (Gammaproteobacteria); 6 of 8 orthologous groups present.

- Zwf, Glucose-6-phosphate dehydrogenase (COG0364; EC 1.1.1.49): AZF00_RS05855 (WP_008246890.1, 486 aa), AZF00_RS13045 (WP_062383897.1, 489 aa), AZF00_RS19130 (WP_082793655.1, 54 aa)
- Pgl, 6-phosphogluconolactonase (COG0363; EC 3.1.1.31): AZF00_RS05850 (WP_008246889.1, 231 aa), AZF00_RS13040 (WP_008248661.1, 233 aa)
- Rpe, Ribulose-5-phosphate 3-epimerase (COG0036; EC 5.1.3.1): AZF00_RS13670 (WP_008248464.1, 222 aa)
- RpiA, Ribose 5-phosphate isomerase A (COG0120; EC 5.3.1.6): AZF00_RS16630 (WP_062384297.1, 223 aa)
- TktA, Transketolase (COG0021; EC 2.2.1.1): AZF00_RS01335 (WP_062382662.1, 665 aa)
- TalB, Transaldolase (COG0176; EC 2.2.1.2): AZF00_RS07655 (WP_008247576.1, 316 aa)
Not found in this genome: Gnd (COG0362), RpiB (COG0698)
